AGORA2 Clostridium clostridioforme 90A6: Nucleotide interconversion
Organism: Clostridium clostridioforme 90A6
64 reactions and 78 genes.

reaction | equation | compartment | EC | gene rule | PMID
2,3-Cyclic UMP 3-nucleotidohydrolase | 2,3-cyclic UMP(1-) + H2O => 3-UMP(2-) + H+ | cytosol | 3.1.4.16 | HMPREF1083_RS03420 | -
2,3-Cyclic CMP 3-nucleotidohydrolase | 2,3-Cyclic CMP + H2O => 3-cmp + H+ | cytosol | 3.1.4.16 | HMPREF1083_RS03420 | -
2,3-Cyclic AMP 3-nucleotidohydrolase | 2,3-Cyclic AMP + H2O => 3-AMP(2-) + H+ | cytosol | 3.1.4.16 | HMPREF1083_RS03420 | -
2,3-Cyclic GMP 3-nucleotidohydrolase | 2,3-Cyclic GMP + H2O => 3-GMP + H+ | cytosol | 3.1.4.16 | HMPREF1083_RS03420 | -
Adenylate Kinase | AMP + ATP <=> 2 ADP | cytosol | 2.7.4.3 | 999406.3.3594_17.peg | -
adenylate kinase (dTTP) | AMP + dTTP <=> ADP + dTDP | cytosol | - | 999406.3.3594_17.peg | -
Adentylate Kinase (GTP) | AMP + GTP <=> ADP + GDP | cytosol | 2.7.4.10, 2.7.4.4 | 999406.3.3594_17.peg | -
Adenylate Cyclase | ATP => 3,5-cyclic AMP(1-) + Diphosphate | cytosol | 4.6.1.1 | (WP_002583716.1 or HMPREF1083_RS18630) or (WP_002583716.1 or HMPREF1083_RS18630) | -
ADPribose Diphosphatase | ADPribose + H2O => AMP + 2 H+ + alpha-D-Ribose 5-phosphate | cytosol | 3.6.1.13 | HMPREF1083_RS15985 | -
Adenylosuccinate Synthase | L-aspartate + GTP + IMP => N6-(1,2-Dicarboxyethyl)-AMP + GDP + 2 H+ + phosphate | cytosol | 6.3.4.4 | 999406.3.649.peg | -
3, 5-Bisphosphate Nucleotidase | H2O + adenosine 3,5-bismonophosphate(4-) => AMP + phosphate | cytosol | 3.1.3.7, 3.1.3.97 | - | -
ATPcytidine 5-Phosphotransferase | ATP + Cytidine => ADP + CMP + H+ | cytosol | 2.7.1.213, 2.7.1.48 | HMPREF1083_RS24365 or HMPREF1083_RS05545 | -
cytidine kinase (GTP) | Cytidine + GTP => CMP + GDP + H+ | cytosol | 2.7.1.213, 2.7.1.48 | HMPREF1083_RS24365 or HMPREF1083_RS05545 | -
ITPcytidine 5-phosphotransferase | Cytidine + ITP(3-) => CMP + H+ + IDP(3-) | cytosol | 2.7.4.14 | (WP_002583743.1 or WP_002586293.1 or HMPREF1083_RS22445 or HMPREF1083_RS20805 or HMPREF1083_RS24470 or HMPREF1083_RS03375 or HMPREF1083_RS13280 or WP_002587708.1 or HMPREF1083_RS00115 or HMPREF1083_RS16890 or WP_002566192.1 or HMPREF1083_RS11080 or WP_038260305.1) or HMPREF1083_RS05545 | -
Cytidylate Kinase (CMP) | ATP + CMP <=> ADP + CDP | cytosol | 2.7.4.14, 2.7.4.25 | WP_002566192.1 or HMPREF1083_RS16890 or HMPREF1083_RS13280 or WP_002587708.1 or HMPREF1083_RS00115 or HMPREF1083_RS03375 or WP_038260305.1 or HMPREF1083_RS11080 or WP_002583743.1 or HMPREF1083_RS20805 or HMPREF1083_RS24470 or HMPREF1083_RS22445 or WP_002586293.1 | -
adenylate kinase (CTP) | AMP + CTP <=> ADP + CDP | cytosol | - | 999406.3.3594_17.peg | -
Ribonucleoside-Diphosphate Reductase (CDP) | CDP + Reduced thioredoxin => dCDP + H2O + Oxidized thioredoxin | cytosol | 1.17.4.1 | HMPREF1083_RS19995 or HMPREF1083_RS19990 | -
adenylate kinase (dCTP) | AMP + dCTP <=> ADP + dCDP | cytosol | - | 999406.3.3594_17.peg | -
Cytidylate Kinase (dCMP) | ATP + dCMP <=> ADP + dCDP | cytosol | 2.7.4.13, 2.7.4.14, 2.7.4.25 | HMPREF1083_RS11080 or WP_038260305.1 or HMPREF1083_RS16890 or WP_002566192.1 or HMPREF1083_RS03375 or HMPREF1083_RS00115 or WP_002587708.1 or HMPREF1083_RS13280 or HMPREF1083_RS20805 or HMPREF1083_RS24470 or WP_002586293.1 or HMPREF1083_RS22445 or WP_002583743.1 | -
Deoxyguanylate Kinase (dGMP:ATP) | ATP + dGMP <=> ADP + dGDP | cytosol | 2.7.4.12, 2.7.4.13, 2.7.4.8 | (HMPREF1083_RS02280 or HMPREF1083_RS07730 or WP_038259803.1 or WP_002584582.1) or (HMPREF1083_RS02280 or HMPREF1083_RS07730 or WP_038259803.1 or WP_002584582.1) | -
adenylate kinase (dGTP) | AMP + dGTP <=> ADP + dGDP | cytosol | - | 999406.3.3594_17.peg | -
Deoxyuridine Phosphorylase | Deoxyuridine + phosphate <=> 2-Deoxy-D-ribose 1-phosphate + uracil | cytosol | 2.4.2.1, 2.4.2.2, 2.4.2.3, 2.4.2.4 | (HMPREF1083_RS03845 or HMPREF1083_RS00855 or HMPREF1083_RS19585) or (WP_002587662.1 or HMPREF1083_RS24220) or (WP_002583314.1 or WP_002586810.1) | -
IMP Dehydrogenase | H2O + IMP + NAD+ => H+ + NADH + Xanthosine 5-phosphate | cytosol | 1.1.1.205 | 999406.3.1623_19.peg or 999406.3.6238_19.peg | -
GMP Synthase | ATP + L-glutamine + H2O + Xanthosine 5-phosphate => AMP + L-glutamate + GMP + 2 H+ + Diphosphate | cytosol | 6.3.5.2 | 999406.3.3092_17.peg or 999406.3.4469_17.peg or 999406.3.4514_17.peg | -
Guanylate Kinase (GMP:ATP) | ATP + GMP <=> ADP + GDP | cytosol | 2.7.4.8 | (WP_002584582.1 or HMPREF1083_RS07730 or WP_038259803.1 or HMPREF1083_RS02280) or (WP_002584582.1 or HMPREF1083_RS07730 or WP_038259803.1 or HMPREF1083_RS02280) | -
guanylate kinase (GMPdATP) | dATP + GMP <=> dADP + GDP | cytosol | 2.7.4.8 | WP_038259803.1 or HMPREF1083_RS07730 or HMPREF1083_RS02280 or WP_002584582.1 | -
adenylate kinase (dATP) | AMP + dATP <=> ADP + dADP | cytosol | - | 999406.3.3594_17.peg | -
ATP:AMP Phosphotransferase Ec:2.7.4.11 | ATP + dAMP(2-) <=> ADP + dADP | cytosol | 2.7.4.11 | WP_002587386.1 or HMPREF1083_RS22710 | -
5-Nucleotidase (GMP) | GMP + H2O => Guanosine + phosphate | cytosol | 3.1.3.5 | HMPREF1083_RS10265 | -
Guanosine ribohydrolase | Guanosine + H2O => Guanine + D-ribose | cytosol | 3.2.2.1 | HMPREF1083_RS28540 or HMPREF1083_RS27005 | -
Guanosine Aminohydrolase | Guanosine + H2O + H+ <=> Ammonium + xanthosine | cytosol | 3.5.4.15 | HMPREF1083_RS02005 | -
Purine-Nucleoside Phosphorylase (Xanthosine) | phosphate + xanthosine <=> alpha-D-Ribose 1-phosphate + Xanthine | cytosol | 2.4.2.-, 2.4.2.1 | (HMPREF1083_RS03845 or HMPREF1083_RS00855 or HMPREF1083_RS19585) or (WP_002586810.1 or WP_002583314.1) | -
Purine-Nucleoside Phosphorylase (Adenosine) | Adenosine + phosphate <=> Adenine + alpha-D-Ribose 1-phosphate | cytosol | 2.4.2.1 | (HMPREF1083_RS03845 or HMPREF1083_RS00855 or HMPREF1083_RS19585) or (WP_002583314.1 or WP_002586810.1) | -
adenine deaminase | Adenine + H2O + H+ => Hypoxanthine + Ammonium | cytosol | 3.5.4.2 | HMPREF1083_RS15945 or WP_002587371.1 or HMPREF1083_RS22565 or HMPREF1083_RS15950 | -
hypoxanthine dehydrogenase | H2O + Hypoxanthine + NAD+ => H+ + NADH + Xanthine | cytosol | 1.17.1.4 | (HMPREF1083_RS05805 or HMPREF1083_RS08190 or HMPREF1083_RS23615 or HMPREF1083_RS28025 or HMPREF1083_RS05845) or (HMPREF1083_RS28030 or HMPREF1083_RS05840 or HMPREF1083_RS23610) or (HMPREF1083_RS08190 or HMPREF1083_RS28035 or HMPREF1083_RS05835 or HMPREF1083_RS23605 or HMPREF1083_RS16060) | -
Hypoxanthine:Oxygen Oxidoreductase | H2O + Hypoxanthine + O2 => Hydrogen peroxide + Xanthine | cytosol | 1.17.3.2 | WP_002587002.1 or WP_002585204.1 | -
Xanthosine hydrolase | H2O + xanthosine => D-ribose + Xanthine | cytosol | 3.2.2.8 | HMPREF1083_RS27005 or HMPREF1083_RS28540 | -
5-Nucleotidase (XMP) | H2O + Xanthosine 5-phosphate => phosphate + xanthosine | cytosol | 3.1.3.5 | HMPREF1083_RS10265 | -
Inosine hydrolase | H2O + Inosine => Hypoxanthine + D-ribose | cytosol | 3.2.2.8 | HMPREF1083_RS28540 or HMPREF1083_RS27005 | -
ATP:nucleoside-phosphate phosphotransferase | ATP + Nucleoside phosphate <=> ADP + Nucleoside diphosphate | cytosol | - | WP_038259803.1 or HMPREF1083_RS07730 or HMPREF1083_RS02280 or WP_002584582.1 | -
5-Nucleotidase (dAMP) | dAMP(2-) + H2O => 2-deoxyadenosine + phosphate | cytosol | 3.1.3.5, 3.1.3.89 | HMPREF1083_RS10265 | -
5-Nucleotidase (AMP) | AMP + H2O => Adenosine + phosphate | cytosol | 3.1.3.5 | HMPREF1083_RS10265 | -
Adenosine Kinase | Adenosine + ATP => ADP + AMP + H+ | cytosol | 2.7.1.20, 2.7.1.74 | HMPREF1083_RS00705 or WP_002583285.1 | -
5-Nucleotidase (dGMP) | dGMP + H2O => Deoxyguanosine + phosphate | cytosol | 3.1.3.5, 3.1.3.89 | HMPREF1083_RS10265 | -
guanosine-3,5-bis(diphosphate) 3-diphosphatase | H2O + Guanosine 3,5-bis(diphosphate) => GDP + Diphosphate | cytosol | 3.1.7.2 | HMPREF1083_RS19565 | -
Ribonucleoside-Diphosphate Reductase (ADP) | ADP + Reduced thioredoxin => dADP + H2O + Oxidized thioredoxin | cytosol | 1.17.4.1 | HMPREF1083_RS19995 or HMPREF1083_RS19990 | -
Ribonucleoside-Diphosphate Reductase (GDP) | GDP + Reduced thioredoxin => dGDP + H2O + Oxidized thioredoxin | cytosol | 1.17.4.1 | HMPREF1083_RS19995 or HMPREF1083_RS19990 | -
Ribonucleoside-Diphosphate Reductase (UDP) | Reduced thioredoxin + UDP => dUDP + H2O + Oxidized thioredoxin | cytosol | 1.17.4.1 | HMPREF1083_RS19995 or HMPREF1083_RS19990 | -
adenylate kinase (dUTP) | AMP + dUTP <=> ADP + dUDP | cytosol | - | 999406.3.3594_17.peg | -
ATP:dUMP Phosphotransferase | ATP + dUMP <=> ADP + dUDP | cytosol | 3.2.1.18 | HMPREF1083_RS02280 or WP_038259803.1 or HMPREF1083_RS07730 or WP_002584582.1 | -
ribonucleoside-triphosphate reductase (ATP) | ATP + Reduced thioredoxin => dATP + H2O + Oxidized thioredoxin | cytosol | 1.17.4.2 | (HMPREF1083_RS11195 or HMPREF1083_RS16845 or HMPREF1083_RS20605) or (WP_002587002.1 or WP_002585204.1) | -
ribonucleoside-triphosphate reductase (GTP) | GTP + Reduced thioredoxin => dGTP + H2O + Oxidized thioredoxin | cytosol | 1.17.4.2 | (HMPREF1083_RS16845 or HMPREF1083_RS11195 or HMPREF1083_RS20605) or (WP_002587002.1 or WP_002585204.1) | -
Nucleoside triphosphate tripolyhydrolase | dGTP + H2O => Deoxyguanosine + triphosphate(5-) | cytosol | 3.1.5.1 | WP_002585652.1 or WP_002587684.1 or HMPREF1083_RS24340 | -
adenylate kinase (Inorganic triphosphate) | AMP + triphosphate(5-) <=> ADP + Diphosphate | cytosol | 2.7.4.3 | HMPREF1083_RS22710 or WP_002587386.1 | -
Thymidylate Synthase | dUMP + 5,10-Methylenetetrahydrofolate => 7,8-Dihydrofolate + dTMP | cytosol | 2.1.1.45 | 999406.3.3153_20.peg | -
DTMP Kinase | ATP + dTMP => ADP + dTDP | cytosol | 2.7.4.12, 2.7.4.13, 2.7.4.9 | - | -
UMP Kinase | ATP + UMP <=> ADP + UDP | cytosol | 2.7.4.14, 2.7.4.22, 2.7.4.4 | (HMPREF1083_RS22710 or WP_002587386.1) or (WP_002584582.1 or HMPREF1083_RS02280 or HMPREF1083_RS07730 or WP_038259803.1) | -
CTP Synthase (NH3) | ATP + Ammonium + UTP => ADP + CTP + 2 H+ + phosphate | cytosol | 6.3.4.2 | HMPREF1083_RS16745 or (HMPREF1083_RS27940 or WP_002588317.1) | -
dCTP deaminase | CTP + H2O + H+ => Ammonium + UTP | cytosol | 3.5.4.13 | HMPREF1083_RS26805 or WP_002588110.1 | -
UTPcytidine 5-phosphotransferase | Cytidine + UTP => CMP + H+ + UDP | cytosol | 2.7.1.48 | HMPREF1083_RS24365 or HMPREF1083_RS05545 | -
ribonucleoside-triphosphate reductase (UTP) | Reduced thioredoxin + UTP => dUTP + H2O + Oxidized thioredoxin | cytosol | 1.17.4.2 | (HMPREF1083_RS11195 or HMPREF1083_RS16845 or HMPREF1083_RS20605) or (WP_002587002.1 or WP_002585204.1) | -
Uridine triphosphate:AMP phosphotransferase | AMP + UTP <=> ADP + UDP | cytosol | 2.7.4.10 | 999406.3.3594_17.peg | -
ribonucleoside-triphosphate reductase (CTP) | CTP + Reduced thioredoxin => dCTP + H2O + Oxidized thioredoxin | cytosol | 1.17.4.2 | (HMPREF1083_RS20605 or HMPREF1083_RS11195 or HMPREF1083_RS16845) or (WP_002587002.1 or WP_002585204.1) | -
dCTP deaminase | dCTP + H2O + H+ => dUTP + Ammonium | cytosol | 3.5.4.13 | WP_002588110.1 or HMPREF1083_RS26805 | -

Genes: HMPREF1083_RS03420, HMPREF1083_RS15945, WP_002587371.1, HMPREF1083_RS22565, HMPREF1083_RS15950, 999406.3.3594_17.peg, HMPREF1083_RS22710, WP_002587386.1, WP_002583716.1, HMPREF1083_RS18630, HMPREF1083_RS00705, WP_002583285.1, HMPREF1083_RS15985, 999406.3.649.peg, HMPREF1083_RS16745, HMPREF1083_RS27940, WP_002588317.1, HMPREF1083_RS24365, HMPREF1083_RS05545, WP_002583743.1, WP_002586293.1, HMPREF1083_RS22445, HMPREF1083_RS20805, HMPREF1083_RS24470, HMPREF1083_RS03375, HMPREF1083_RS13280, WP_002587708.1, HMPREF1083_RS00115, HMPREF1083_RS16890, WP_002566192.1, HMPREF1083_RS11080, WP_038260305.1, WP_002588110.1, HMPREF1083_RS26805, HMPREF1083_RS02280, HMPREF1083_RS07730, WP_038259803.1, WP_002584582.1, HMPREF1083_RS03845, HMPREF1083_RS00855, HMPREF1083_RS19585, WP_002587662.1, HMPREF1083_RS24220, WP_002583314.1, WP_002586810.1, 999406.3.3092_17.peg, 999406.3.4469_17.peg, 999406.3.4514_17.peg, HMPREF1083_RS28540, HMPREF1083_RS27005, HMPREF1083_RS05805, HMPREF1083_RS08190, HMPREF1083_RS23615, HMPREF1083_RS28025, HMPREF1083_RS05845, HMPREF1083_RS28030, HMPREF1083_RS05840, HMPREF1083_RS23610, HMPREF1083_RS28035, HMPREF1083_RS05835, HMPREF1083_RS23605, HMPREF1083_RS16060, 999406.3.1623_19.peg, 999406.3.6238_19.peg, HMPREF1083_RS10265, WP_002585652.1, WP_002587684.1, HMPREF1083_RS24340, HMPREF1083_RS19565, HMPREF1083_RS19995, HMPREF1083_RS19990, HMPREF1083_RS11195, HMPREF1083_RS16845, HMPREF1083_RS20605, WP_002587002.1, WP_002585204.1, 999406.3.3153_20.peg, HMPREF1083_RS02005